L-arginine biosynthesis in Stachybotrys chartarum IBT 7711

Class: Amino-acid biosynthesis. Proteins placed by automatic annotation (unreviewed entries).

Sub-pathway: L-arginine from L-ornithine and carbamoyl phosphate
Step 3 of 3: argininosuccinate lyase (EC 4.3.2.1). Genes: S7711_05182 (A0A084ANE7)
  2-(N(omega)-L-arginino)succinate = fumarate + L-arginine [RHEA:24020]

Sub-pathway: N(2)-acetyl-L-ornithine from L-glutamate
Step 1 of 4: amino-acid N-acetyltransferase (EC 2.3.1.1). Genes: S7711_00703 (A0A084AZX9)
  L-glutamate + acetyl-CoA = N-acetyl-L-glutamate + CoA + H(+) [RHEA:24292]
Step 1 of 4: amino-acid N-acetyltransferase (EC 2.3.1.1); glutamate N-acetyltransferase (EC 2.3.1.35). Genes: S7711_01478 (A0A084B735)
  L-glutamate + acetyl-CoA = N-acetyl-L-glutamate + CoA + H(+) [RHEA:24292]
  N(2)-acetyl-L-ornithine + L-glutamate = N-acetyl-L-glutamate + L-ornithine [RHEA:15349]
Step 2 of 4: acetylglutamate kinase (EC 2.7.2.8). Genes: S7711_05573 (A0A084AKB4)
  N-acetyl-L-glutamate + ATP = N-acetyl-L-glutamyl 5-phosphate + ADP [RHEA:14629]

Not placed at a step:
Other members. Genes: S7711_08186 (A0A084ANM8), S7711_03949 (A0A084AQW8), S7711_03188 (A0A084AWM3), S7711_08534 (A0A084AZV6), S7711_02986 (A0A084B2I6), S7711_05045 (A0A084BAN5)
